LPS lipid A biosynthesis in Streptomyces pactum

Class: Bacterial outer membrane biogenesis. Proteins placed by automatic annotation (unreviewed entries).

Member: UDP-N-acetylglucosamine diphosphorylase (EC 2.7.7.23); glucosamine-1-phosphate N-acetyltransferase (EC 2.3.1.157). Genes: glmU (B1H29_21860, A0A1S6JBQ4)
  N-acetyl-alpha-D-glucosamine 1-phosphate + UTP + H(+) = UDP-N-acetyl-alpha-D-glucosamine + diphosphate [RHEA:13509]
  alpha-D-glucosamine 1-phosphate + acetyl-CoA = N-acetyl-alpha-D-glucosamine 1-phosphate + CoA + H(+) [RHEA:13725]
